CDP-diacylglycerol biosynthesis in Streptomyces clavuligerus

Class: Phospholipid metabolism. Proteins placed by automatic annotation (unreviewed entries).

Sub-pathway: CDP-diacylglycerol from sn-glycerol 3-phosphate
Step 3 of 3: phosphatidate cytidylyltransferase (EC 2.7.7.41). Genes: cdsA (SCLAV_4560, B5GZ30)
  a 1,2-diacyl-sn-glycero-3-phosphate + CTP + H(+) = a CDP-1,2-diacyl-sn-glycerol + diphosphate [RHEA:16229]
